Glycerol degradation via glycerol kinase pathway in Martinezella lusitana

Class: Polyol metabolism. Proteins placed by automatic annotation (unreviewed entries).

Sub-pathway: sn-glycerol 3-phosphate from glycerol
Step 1 of 1: glycerol kinase (EC 2.7.1.30). Genes: glpK (GA0061101_11948, A0A1C3WXB6), glpK (GR212_18245, A0A6L9U6J2), glpK (GGD46_001474, A0A7X0MCQ5)
  glycerol + ATP = sn-glycerol 3-phosphate + ADP + H(+) [RHEA:21644]
